# Bacterial secretion system - Mycolicibacterium hassiacum
KEGG pathway mhas03070
Organism: Mycolicibacterium hassiacum (Prokaryotes > Bacteria > Actinomycetota > Mycolicibacterium)
Projected from a reference pathway through KEGG orthologs, so not all of it need apply to this organism.
Class: Environmental Information Processing > Membrane transport

Genes:
  MHAS_02257: hypothetical protein [K03072]
  MHAS_02256: hypothetical protein [K03074]
  secE (MHAS_00160): Protein translocase subunit SecE [K03073]
  secG (MHAS_02155): putative protein-export membrane protein SecG [K03075]
  secY (MHAS_00260): Protein translocase subunit SecY [K03076]
  MHAS_02258: hypothetical protein [K03210]
  yidC (MHAS_04227): Membrane protein insertase YidC [K03217]
  secA_1 (MHAS_00536): Protein translocase subunit SecA [K03070; EC 7.4.2.8]
  secA_2 (MHAS_01798): Protein translocase subunit SecA [K03070; EC 7.4.2.8]
  ftsY (MHAS_00982): Signal recognition particle receptor FtsY [K03110]
  ffh (MHAS_00986): Signal recognition particle protein [K03106; EC 3.6.5.4]
  tatA (MHAS_01608): Sec-independent protein translocase protein TatA [K03116]
  tatB (MHAS_02827): Sec-independent protein translocase protein TatB [K03117]
  tatC (MHAS_01609): Sec-independent protein translocase protein TatC [K03118]
